Cell cycle organisation > mitosis and meiosis > sister chromatid separation > meiosis II spindle orientation > regulatory protein (PS1)
Cardamine hirsuta, MapMan bin assignment (PLAZA 5.0)

Identifier: 13.3.4.6.2
Parent bin: Cell cycle organisation > mitosis and meiosis > sister chromatid separation > meiosis II spindle orientation

Genes assigned to this bin (1):
- CARHR033810
